Organism: Nocardioides turkmenicus. Proteins placed by automatic annotation (unreviewed entries).

Sub-pathway: AMP from ADP
Step 1 of 1: adenylate kinase (EC 2.7.4.3). Genes: adk (G5C66_19100, A0A6M1QXV4), adk (G5C66_18240, A0A6M1R7K2)
  AMP + ATP = 2 ADP [RHEA:12973]

Sub-pathway: AMP from adenine
Step 1 of 1: adenine phosphoribosyltransferase (EC 2.4.2.7). Genes: apt (G5C66_13905, A0A6M1R0R2)
  AMP + diphosphate = 5-phospho-alpha-D-ribose 1-diphosphate + adenine [RHEA:16609]

Pathway: AMP biosynthesis via salvage pathway (purine metabolism) in Nocardioides turkmenicus.
